A KEGG organism pathway
Organism: Riemerella columbina (Prokaryotes > Bacteria > Bacteroidota > Riemerella)
The steps and any description are KEGG's general ones. This genome's genes are matched to them by orthology.

Reactions:
L-Selenocysteine => L-Alanine + Hydrogen selenide. L-Selenocysteine + Reduced acceptor <=> Hydrogen selenide + L-Alanine + Acceptor (R03599, EC 4.4.1.16). Catalysed by cysteine desulfurase / selenocysteine lyase: NYR17_00630.
L-Selenomethionine => Selenomethionyl-tRNA(Met). ATP + L-Selenomethionine + tRNA(Met) <=> AMP + Diphosphate + Selenomethionyl-tRNA(Met) (R04773, EC 6.1.1.10). Catalysed by methionyl-tRNA synthetase: metG (NYR17_07465).
Selenite => Hydrogen selenide. Hydrogen selenide + 3 NADP+ + 3 H2O <=> Selenite + 3 NADPH + 5 H+ (R03596, EC 1.8.1.9). Catalysed by thioredoxin reductase (NADPH): NYR17_05930, trxB (NYR17_07765).
Methylselenic acid => Methaneselenol. 2 NADPH + 2 H+ + Methylselenic acid <=> 2 NADP+ + 2 H2O + Methaneselenol (R09372, EC 1.8.1.9). Catalysed by thioredoxin reductase (NADPH): NYR17_05930, trxB.

The pathway described above: Selenocompound metabolism - Riemerella columbina
KEGG pathway rcl00450
Class: Metabolism > Metabolism of other amino acids
